Pathway: IgSF CAM signaling - Biomphalaria glabrata (bloodfluke planorb)
KEGG pathway bgt04517
Organism: Biomphalaria glabrata (bloodfluke planorb) (Eukaryotes > Animals > other Protostomes > Mollusks)
Derived from the reference map by orthology, which does not show that the pathway is active here.
Only part of this genome's gene assignments is listed here.

Interactions and regulation (reference wiring, genes placed by orthology)
  Key: -> activation, -| inhibition, => induced expression, =| repressed expression, --- binding, -+- dissociation, ..> indirect effect, -/- lost interaction, ... state change.
  106063623 [ANK2] --- 106053715 [SPTBN1_4_5]/106073756 [SPTAN]
  106063815 [PTK2] -> 106050182 [FYN]/106059250 [FYN]/106064370 [SRC]
  106050182 [FYN]/106059250 [FYN]/106064370 [SRC] -> 106064069 [RHOA] group (106064069 [RHOA], 106077072 [RHOA], 106077894 [RHOA], 106077895 [RHOA], 106077971 [RHOA])
  106058651 [NTN1] --- 106077997 [UNC5]
  106077997 [UNC5] -> 106072917 [PTPN11]
  106064370 [SRC] -> 106077997 [UNC5] (phosphorylation)
  106063815 [PTK2] -> 106077997 [UNC5] (phosphorylation)
  106067060 [PAK1]/106067061 [PAK1]/106067062 [PAK1] -> 106050612 [CDC42] group (106050612 [CDC42], 106065068 [CDC42], 106069584 [CDC42], 106072916 [CDC42]); 106055750 [RAC1] group (106055750 [RAC1], 106063738 [RAC1], 106066573 [RAC1], 106073682 [RAC1], 106077529 [RAC1])
  106062205 [PLCG1]/106070801 [PLCG2] -> D-myo-Inositol 1,4,5-trisphosphate
  106076921 [AF6] -> 106064066 [RAP1A]
  106054959 [RAPGEF2] -> 106064066 [RAP1A]
  106070215 [L1CAM] --- 106070215 [L1CAM]
  106070215 [L1CAM] -> 106050562 [FGFR1]/106059224 [FGFR1]; 106063623 [ANK2]
  106060271 [ABL1] -| 106066644 [CTNNB1] (phosphorylation)
  106068426 [SRGAP] -| 106050612 [CDC42] group; 106064069 [RHOA] group
  106077298 [AIP3] -> 106064066 [RAP1A]
  106079823 [AKT] -| 106055186 [GSK3B] (phosphorylation)
  106055186 [GSK3B] -| 106066644 [CTNNB1] (phosphorylation)
  106068426 [SRGAP] -| the complex of 106068683 [MYH9s] + 106057045 [MYL12] group (106057045 [MYL12], 106058315 [MYL12], 106064332 [MYL12], 106066604 [MYL6])
  the complex of 106054109 [WASL] + 106056979 [PAK4] group (106056979 [PAK4], 106067060 [PAK1], 106067061 [PAK1], 106067062 [PAK1]) -> 106055736 [ACTB_G1] group (106055736 [ACTB_G1], 106057302 [ACTB_G1], 106058166 [ACTB_G1], 106058895 [ACTB_G1], 106059444 [ACTB_G1], 106068937 [ACTB_G1], 106068952 [ACTB_G1], 106068953 [ACTB_G1])
  106064659 [ESAM] --- 106064659 [ESAM]
  106064659 [ESAM] -> 106077298 [AIP3]
  106063051 [EPB41L1_2_3]/106072887 [EPB41L1_2_3] --- 106073756 [SPTAN]
  106061347 [PXN] -| 106065494 [ARF6]
  106065494 [ARF6] -> 106055750 [RAC1] group
  106068869 [PTPRF]/106073139 [PTPRS] --- 106068869 [PTPRF]/106073139 [PTPRS]
  106068869 [PTPRF]/106073139 [PTPRS] -> 106069900 [PPFIA]; 106069679 [CASK]
  106062202 [LRFN5] --- 106068869 [PTPRF]/106073139 [PTPRS]
  106071599 [LRRC4B] --- 106068869 [PTPRF]/106073139 [PTPRS]
  106052517 [NPHS1] --- 106052517 [NPHS1]
  106052517 [NPHS1] -> 106077984 [TJP1]; 106055765 [NCK2]; the complex of 106053928 [PARD6] + 106056069 [PRKCI]
  106055765 [NCK2] -> 106054109 [WASL] (indirect effect)
  106054109 [WASL] -> 106062733 [ARPC5] group (106062733 [ARPC5], 106054136 [ARPC4], 106055854 [ARPC3], 106061883 [ARPC1A_B], 106068787 [ACTR3], 106069273 [ACTR2], 106059031 [ARPC2]) (indirect effect)
  106062733 [ARPC5] group -> 106055736 [ACTB_G1] group
  106077984 [TJP1] -> 106077298 [AIP3] (indirect effect)
  106077298 [AIP3] -> 106055736 [ACTB_G1] group
  106073139 [PTPRS] -> 106066644 [CTNNB1] (dephosphorylation)
  106077072 [RHOA] group (106064069 [RHOA], 106077072 [RHOA], 106077894 [RHOA], 106077895 [RHOA], 106077971 [RHOA], 106055750 [RAC1], 106063738 [RAC1], 106066573 [RAC1], 106073682 [RAC1], 106077529 [RAC1]) -> 106063815 [PTK2]; 106061347 [PXN]; 106072218 [MYLK] (indirect effect)
  106077072 [RHOA] group -> 106056859 [ACTN1_4]
  106056859 [ACTN1_4] --- 106055736 [ACTB_G1] group
  106063800 [PRKCA] -> 106074771 [P38]; 106057561 [JNK]; 106051311 [ERK] (indirect effect)
  106070083 [NECTIN1] --- 106070083 [NECTIN1]
  106070083 [NECTIN1] -> 106076921 [AF6]
  106076921 [AF6] -> 106072423 [SSX2IP]; 106056859 [ACTN1_4]; 106050612 [CDC42] group
  106072423 [SSX2IP] -> 106055736 [ACTB_G1] group
  106056859 [ACTN1_4] -> 106055736 [ACTB_G1] group
  106050612 [CDC42] group -> 106051019 [IQGAP1] (indirect effect)
  106064066 [RAP1A] -> 106051019 [IQGAP1] (indirect effect)
  GD1b/D-Galactosyl-N-acetyl-D-galactosaminyl-(N-acetylneuraminyl)-D-galactosyl-D-glucosylceramide/N-Acetylneuraminyl-D-galactosyl-N-acetyl-D-galactosaminyl-(N-acetylneuraminyl)-D-galactosyl-D-glucosylceramide --- 106053074 [MAG]
  106053074 [MAG] -> 106059832 [TUBA] group (106059832 [TUBA], 106059833 [TUBA], 106060398 [TUBA], 106061376 [TUBA], 106062690 [TUBA], 106062771 [TUBA], 106069294 [TUBA], 106069694 [TUBA], 106072281 [TUBA], 106074777 [TUBA], 106074972 [TUBA], 106078495 [TUBA], 106079074 [TUBA], 106050275 [TUBB], 106062046 [TUBB], 106068280 [TUBB], 106068783 [TUBB], 106069797 [TUBB], 106069910 [TUBB], 106079348 [TUBB], 106080003 [TUBB], 106080335 [TUBB]); 106076533 [DYNLL]
  106069679 [CASK] -> 106055736 [ACTB_G1] group (indirect effect)
  106072793 [MPP6]/106074150 [MPP6] -> 106055736 [ACTB_G1] group (indirect effect)
  106050182 [FYN]/106059250 [FYN] -> 106062205 [PLCG1]/106070801 [PLCG2] (phosphorylation)
  106062205 [PLCG1]/106070801 [PLCG2] -> Calcium cation (indirect effect)
  106062205 [PLCG1]/106070801 [PLCG2] -> 106051311 [ERK] (indirect effect)
  106063051 [EPB41L1_2_3]/106072887 [EPB41L1_2_3] -> 106055736 [ACTB_G1] group (indirect effect)
  106064965 [PIK3R1_2_3]/106067597 [PIK3CA_B_D]/106075289 [PIK3CA_B_D] -> 106079823 [AKT] (indirect effect)
  106054148 [VAV] -> 106062205 [PLCG1]/106070801 [PLCG2] (indirect effect)
  106064965 [PIK3R1_2_3]/106067597 [PIK3CA_B_D]/106075289 [PIK3CA_B_D] -> 106052819 [PDPK1] (indirect effect)
  106052819 [PDPK1] -> 106079823 [AKT] (indirect effect)

Genes
  106072218: myosin-light-chain kinase [K00907; EC 2.7.11.18]
  106067597: phosphatidylinositol-4,5-bisphosphate 3-kinase catalytic subunit alpha/beta/delta [K00922; EC 2.7.1.153]
  106075289: phosphatidylinositol-4,5-bisphosphate 3-kinase catalytic subunit alpha/beta/delta [K00922; EC 2.7.1.153]
  106062205: phosphatidylinositol phospholipase C, gamma-1 [K01116; EC 3.1.4.11]
  106066644: catenin beta 1 [K02105]
  106064965: phosphoinositide-3-kinase regulatory subunit alpha/beta/delta [K02649]
  106063800: classical protein kinase C alpha type [K02677; EC 2.7.11.13]
  106055186: glycogen synthase kinase-3 beta-like isoform X1 [K03083; EC 2.7.11.26]
  106072100: Ras GTPase-activating protein 1 [K04352]
  106064066: ras-related protein Rap-1b [K04353]
  106050562: uncharacterized protein LOC106050562 [K04362; EC 2.7.10.1]
  106059224: fibroblast growth factor receptor 4-like [K04362; EC 2.7.10.1]
  106070384: mitogen-activated protein kinase kinase 1 [K04368; EC 2.7.12.2]
  106051311: mitogen-activated protein kinase 1-like [K04371; EC 2.7.11.24]
  106055750: ras-related C3 botulinum toxin substrate 1-like [K04392]
  106063738: cdc42 homolog [K04392]
  106066573: ras-related protein Rac1-like [K04392]
  106073682: ras-related C3 botulinum toxin substrate 1 [K04392]
  106077529: ras-related C3 botulinum toxin substrate 1-like [K04392]
  106050612: cdc42 homolog [K04393]
  106065068: cell division control protein 42 homolog [K04393]
  106069584: cdc42 homolog [K04393]
  106072916: cdc42 homolog [K04393]
  106067060: serine\/threonine-protein kinase PAK 2-like [K04409; EC 2.7.11.1]
  106067061: serine\/threonine-protein kinase PAK 3-like [K04409; EC 2.7.11.1]
  106067062: serine\/threonine-protein kinase PAK 3-like [K04409; EC 2.7.11.1]
  106057561: mitogen-activated protein kinase 8/9/10 (c-Jun N-terminal kinase) [K04440; EC 2.7.11.24]
  106074771: p38 MAP kinase [K04441; EC 2.7.11.24]
  106079823: RAC serine/threonine-protein kinase [K04456; EC 2.7.11.1]
  106064069: ras-like GTP-binding protein Rho1 [K04513]
  106077072: ras-like GTP-binding protein rhoA [K04513]
  106077894: ras-like GTP-binding protein RHO [K04513]
  106077895: LOW QUALITY PROTEIN: ras-like GTP-binding protein RHO [K04513]
  106077971: ras-like GTP-binding protein Rho1 [K04513]
  106067182: amyloid beta A4 protein [K04520]
  106079353: potassium voltage-gated channel subfamily A member 1-like isoform X1 [K04874]
  106053674: short transient receptor potential channel 3-like [K04969]
  106077298: atrophin-1 interacting protein 3 (BAI1-associated protein 1) [K05631]
  106055736: actin-3-like [K05692]
  106057302: actin-2-like [K05692]
  106058166: actin, adductor muscle [K05692]
  106058895: actin, adductor muscle-like [K05692]
  106059444: actin-85C-like isoform X1 [K05692]
  106068937: actin, cytoplasmic-like [K05692]
  106068952: actin-2-like [K05692]
  106068953: actin, cytoplasmic-like [K05692]
  106068869: receptor-type tyrosine-protein phosphatase F [K05695; EC 3.1.3.48]
  106056859: alpha-actinin, sarcomeric-like isoform X1 [K05699]
  106077984: tight junction protein 1 [K05701]
  106076921: afadin [K05702]
  106050182: tyrosine-protein kinase fyna-like [K05703; EC 2.7.10.2]
  106059250: tyrosine-protein kinase SRK2-like [K05703; EC 2.7.10.2]
  106064370: tyrosine-protein kinase Src [K05704; EC 2.7.10.2]
  106062969: integrin beta-PS-like [K05719]
  106063815: focal adhesion kinase 1 [K05725; EC 2.7.10.2]
  106054578: tyrosine-protein kinase CSK-like [K05728; EC 2.7.10.4]
  106054148: guanine nucleotide exchange factor VAV [K05730]
  106056979: p21-activated kinase 4 [K05734; EC 2.7.11.1]
  106062733: actin-related protein 2/3 complex subunit 5-like protein [K05754]
  106054136: actin related protein 2/3 complex, subunit 4 [K05755]
  106055854: actin related protein 2/3 complex, subunit 3 [K05756]
  106061883: actin related protein 2/3 complex, subunit 1A/1B [K05757]
  106059031: actin related protein 2/3 complex, subunit 2 [K05758]
  106061347: leupaxin-like isoform X1 [K05760]
  106064330: tyrosine-protein kinase Lyn [K05854; EC 2.7.10.2]
  106080295: tyrosine-protein kinase SRK3-like [K05856; EC 2.7.10.2]
  106070801: phosphatidylinositol phospholipase C, gamma-2 [K05859; EC 3.1.4.11]
  106056069: atypical protein kinase C iota type [K06069; EC 2.7.11.13]
  106070083: uncharacterized protein LOC106070083 [K06081]
  106072423: afadin- and alpha-actinin-binding protein-like [K06085]
  106053928: partitioning defective 6 homolog beta-like [K06093]
  106060106: multiple PDZ domain protein [K06095]
  106069679: calcium/calmodulin-dependent serine protein kinase [K06103; EC 2.7.11.1]
  106073756: spectrin alpha, non-erythrocytic (fodrin) [K06114]
  106053715: spectrin alpha chain, non-erythrocytic 1-like [K06115]
  106052819: 3-phosphoinositide dependent protein kinase-1 [K06276; EC 2.7.11.1]
  106075755: integrin beta-1-like [K06464]
  106054579: integrin alpha-4-like [K06483]
  106072409: integrin alpha-4-like [K06483]
  106055189: neural cell adhesion molecule 1-like [K06491]
  106070215: neural cell adhesion molecule L1-like [K06550]
  106062767: C-type lectin domain family 4 member E-like [K06563]
  106069404: uncharacterized protein LOC106069404 [K06563]
  106060271: abelson tyrosine-protein kinase 1 [K06619; EC 2.7.10.2]
  106053074: myelin associated glycoprotein [K06771]
  106073139: receptor-type tyrosine-protein phosphatase S [K06778; EC 3.1.3.48]
  106067677: cell adhesion molecule 2 [K06782]
  106064659: endothelial cell adhesion molecule [K06787]
  106054273: slit 2 [K06839]
  106058651: netrin 1 [K06843]
  106072917: tyrosine-protein phosphatase non-receptor type 11 [K07293; EC 3.1.3.48]
  106059832: tubulin alpha-1D chain-like [K07374]
  106059833: tubulin alpha-1 chain-like [K07374]
  106060398: tubulin alpha-2\/alpha-4 chain-like [K07374]
  106061376: tubulin alpha-3 chain-like isoform X1 [K07374]
  106062690: uncharacterized protein LOC106062690 [K07374]
  106062771: tubulin alpha chain-like [K07374]
  106069294: tubulin alpha-8 chain-like isoform X1 [K07374]
  106069694: tubulin alpha-1 chain [K07374]
  106072281: tubulin alpha-1 chain-like [K07374]
  106074777: tubulin alpha-1A chain-like [K07374]
  106074972: tubulin alpha-1A chain-like [K07374]
  106078495: tubulin alpha-1A chain-like [K07374]
  106079074: tubulin alpha-3 chain-like [K07374]
  106050275: tubulin beta-2 chain-like [K07375]
  106062046: uncharacterized protein LOC106062046 [K07375]
  106068280: tubulin beta-4B chain-like [K07375]
  106068783: tubulin beta chain-like [K07375]
  106069797: tubulin beta-4 chain [K07375]
  106069910: tubulin beta-4B chain-like [K07375]
  106079348: tubulin beta-4B chain-like [K07375]
  106080003: tubulin beta-4B chain-like [K07375]
  106080335: tubulin beta-4B chain-like [K07375]
  106056486: neuroligin-4, X-linked-like [K07378]
  106075885: carboxylesterase 4A-like isoform X1 [K07378]
  106054972: neurexin-4-like [K07380]
  106077997: netrin receptor unc-5 [K07521]
  106068426: SLIT-ROBO Rho GTPase activating protein [K07526]
  106065494: ADP-ribosylation factor 6 [K07941]
  106054959: Rap guanine nucleotide exchange factor 2 [K08018]
  106063623: microtubule-associated protein futsch-like [K09255]
  106068683: myosin heavy chain, non-muscle-like isoform X1 [K10352]
  106076533: dynein light chain LC8-type [K10418]
  106066604: myosin-2 essential light chain-like [K12751]
  106057045: myosin regulatory light chain, smooth muscle-like isoform X1 [K12757]
  106058315: myosin regulatory light chain 12A-like [K12757]
  106064332: myosin regulatory light chain 12B-like [K12757]
  106062202: leucine-rich repeat and fibronectin type-III domain-containing protein 5-like [K16358]
  106071599: netrin-G3 ligand [K16360]
  106051019: ras GTPase-activating-like protein IQGAP1 isoform X1 [K16848]
  106069273: actin-related protein 2-A [K17260]
  106068787: actin-related protein 3 [K18584]
  106055765: NCK adaptor protein 2 [K19862]
  106055091: metastasis suppressor protein 1 [K20128]
  106054109: neural Wiskott-Aldrich syndrome protein [K23612]
  106063051: protein 4.1-like [K23961]
  106072887: mesocentin-like isoform X1 [K23961]
  106052517: LOW QUALITY PROTEIN: nephrin-like [K24496]
  106069900: liprin-alpha [K26226]
  106072793: MAGUK p55 subfamily member 2-like [K28619]
  106074150: MAGUK p55 subfamily member 6-like [K28619]
